Cytoskeleton organisation > microtubular network > Kinesin microtubule-based motor protein activities > motor protein (Kinesin-5)
Brachypodium distachyon, MapMan bin assignment (PLAZA 5.0)

Identifier: 20.1.3.4
Parent bin: Cytoskeleton organisation > microtubular network > Kinesin microtubule-based motor protein activities

Genes assigned to this bin (4):
- LOC100825688 (kinesin-like protein KIN-5B)
- LOC100827675 (kinesin-like protein KIN-5A)
- LOC100829843 (kinesin-like protein KIN-5A)
- LOC100834413 (kinesin-like protein KIN-5C)
